Pathway: Glutathione metabolism - Pseudarthrobacter quantipunctorum
KEGG pathway pqa00480
Organism: Pseudarthrobacter quantipunctorum (Prokaryotes > Bacteria > Actinomycetota > Pseudarthrobacter)
Derived from the reference map by orthology, which does not show that the pathway is active here.
Only part of this genome's gene assignments is listed here.
Class: Metabolism > Metabolism of other amino acids

Reactions
L-Glutamate => gamma-L-Glutamyl-L-cysteine. ATP + L-Glutamate + L-Cysteine <=> ADP + Orthophosphate + gamma-L-Glutamyl-L-cysteine (R00894, EC 6.3.2.2). Catalysed by glutamate---cysteine ligase / carboxylate-amine ligase: WHH00_00365.
5-Oxoproline => L-Glutamate. ATP + 5-Oxoproline + 2 H2O <=> ADP + Orthophosphate + L-Glutamate (R00251, EC 3.5.2.9). Catalysed by 5-oxoprolinase (ATP-hydrolysing) subunit A: WHH00_16510.
Cys-Gly => Glycine + L-Cysteine. Cys-Gly + H2O <=> L-Cysteine + Glycine (R00899, EC 3.4.11.2). Catalysed by aminopeptidase N: pepN (WHH00_07660), pepN (WHH00_09390).
R-S-Cysteinylglycine => S-Substituted L-cysteine + Glycine. R-S-Cysteinylglycine + H2O <=> S-Substituted L-cysteine + Glycine (R04951, EC 3.4.11.2). Catalysed by aminopeptidase N: pepN.
NADP+ => NADPH. 6-Phospho-D-gluconate + NADP+ <=> D-Ribulose 5-phosphate + CO2 + NADPH + H+ (R01528, EC 1.1.1.44). Catalysed by 6-phosphogluconate dehydrogenase: gndA (WHH00_07475), gnd (WHH00_18505).
